formaldehyde oxidation VII (THF pathway)

Organism: Zea mays CML322
Source: MaizeGDB_E2P2_CML322 E2P2 pathway table (computationally predicted pathway/genome database)

Reaction steps:
1. formaldehyde + a tetrahydrofolate => a 5,10-methylenetetrahydrofolate + H2O (EC 2.1.2; RXN-2881; spontaneous)
2. a 5,10-methylenetetrahydrofolate + NADP+ <=> a 5,10-methenyltetrahydrofolate + NADPH (EC 1.5.1.5; METHYLENETHFDEHYDROG-NADP-RXN)
   enzyme: methylenetetrahydrofolate dehydrogenase (NADP(+)), encoded by Zm00025ab101320, Zm00025ab216440, Zm00025ab367900
3. a 5,10-methenyltetrahydrofolate + H2O <=> an N10-formyltetrahydrofolate + H+ (EC 3.5.4.9; METHENYLTHFCYCLOHYDRO-RXN)
   enzyme: methenyltetrahydrofolate cyclohydrolase, encoded by Zm00025ab101320, Zm00025ab216440, Zm00025ab367900
4. an N10-formyltetrahydrofolate + H2O => a tetrahydrofolate + formate + H+ (EC 3.5.1.10; FORMYLTHFDEFORMYL-RXN)
   enzyme: formyltetrahydrofolate deformylase, encoded by Zm00025ab420120

Genes (4): Zm00025ab101320, Zm00025ab216440, Zm00025ab367900, Zm00025ab420120

Identifier: PWY-7909
Pathway class: Formaldehyde Oxidation
Linked pathways: formate -> formate assimilation into 5,10-methylenetetrahydrofolate -> formate oxidation to CO2
Evidence in the reference record: computational
